# cell > cycle > peptidylprolyl isomerase;protein > folding > immunophilins (IMM)

Organism: Chlamydomonas reinhardtii
Source: MapMan bin assignment (MapMan 3, JGI v5.5)

cell > cycle > peptidylprolyl isomerase;protein > folding > immunophilins (IMM) > FKBPs (11):
CHLRE_09g399300v5 CHLRE_09g398067v5 CHLRE_11g478750v5 CHLRE_17g733250v5 CHLRE_02g095450v5 CHLRE_11g478700v5 CHLRE_16g673953v5 CHLRE_01g017200v5 CHLRE_11g479050v5 CHLRE_10g466850v5 CHLRE_02g095097v5

cell > cycle > peptidylprolyl isomerase;protein > folding > immunophilins (IMM) > cyclophilins (24):
- CHLRE_01g002300v5 (uncharacterized protein)
- CHLRE_01g037400v5 (uncharacterized protein)
- CHLRE_01g047700v5 (uncharacterized protein)
- CHLRE_02g106150v5 (uncharacterized protein)
- CHLRE_03g174750v5 (uncharacterized protein)
- CHLRE_04g215950v5 (uncharacterized protein)
- CHLRE_06g262300v5 (uncharacterized protein)
- CHLRE_06g284900v5 (uncharacterized protein)
- CHLRE_06g292500v5 (uncharacterized protein)
- CHLRE_06g303300v5 (uncharacterized protein)
- CHLRE_10g417500v5 (uncharacterized protein)
- CHLRE_10g453900v5 (uncharacterized protein)
- CHLRE_10g457000v5 (uncharacterized protein)
- CHLRE_10g460600v5 (uncharacterized protein)
- CHLRE_10g460650v5 (uncharacterized protein)
- CHLRE_12g495951v5 (uncharacterized protein)
- CHLRE_12g499400v5 (uncharacterized protein)
- CHLRE_12g533800v5 (uncharacterized protein)
- CHLRE_12g544114v5 (uncharacterized protein)
- CHLRE_12g544150v5 (uncharacterized protein)
- CHLRE_12g544200v5 (uncharacterized protein)
- CHLRE_12g561000v5 (uncharacterized protein)
- CHLRE_13g588100v5 (uncharacterized protein)
- CHLRE_14g619300v5 (uncharacterized protein)

cell > cycle > peptidylprolyl isomerase;protein > folding > immunophilins (IMM) > FKBPs;protein (1):
CHLRE_13g586300v5

Parent bin: cell > cycle > peptidylprolyl isomerase;protein > folding
Child terms with annotated genes: cell > cycle > peptidylprolyl isomerase;protein > folding > immunophilins (IMM) > FKBPs (11); cell > cycle > peptidylprolyl isomerase;protein > folding > immunophilins (IMM) > cyclophilins (24); cell > cycle > peptidylprolyl isomerase;protein > folding > immunophilins (IMM) > FKBPs;protein (1)
